A KEGG organism pathway
Organism: Helicobacter apodemus (Prokaryotes > Bacteria > Campylobacterota > Helicobacter)
The steps and any description are KEGG's general ones. This genome's genes are matched to them by orthology.
Only part of this genome's gene assignments is listed here.

[Reaction sequence 1 (genes listed for only part of it)]
Step 1: L-Valine <=> 3-Methyl-2-oxobutanoic acid. L-Valine + 2-Oxoglutarate <=> 3-Methyl-2-oxobutanoic acid + L-Glutamate (R01214, EC 2.6.1.42). Catalysed by branched-chain amino acid aminotransferase: CDV25_09770.
Step 2: 3-Methyl-2-oxobutanoic acid => 2-Dehydropantoate. 5,10-Methylenetetrahydrofolate + 3-Methyl-2-oxobutanoic acid + H2O <=> Tetrahydrofolate + 2-Dehydropantoate (R01226, EC 2.1.2.11). Catalysed by 3-methyl-2-oxobutanoate hydroxymethyltransferase: panB (CDV25_08570).
Step 3: 2-Dehydropantoate <=> (R)-Pantoate. Reaction R02472.
Step 4: New starting compound: L-Aspartate => beta-Alanine. Reaction R00489.
Step 5: (R)-Pantoate + beta-Alanine => Pantothenate. ATP + (R)-Pantoate + beta-Alanine <=> AMP + Diphosphate + Pantothenate (R02473, EC 6.3.2.1). Catalysed by pantoate--beta-alanine ligase: CDV25_06375.

[Further reactions]
- Pantetheine 4'-phosphate <=> Dephospho-CoA. ATP + Pantetheine 4'-phosphate <=> Diphosphate + Dephospho-CoA (R03035, EC 2.7.7.3). Catalysed by pantetheine-phosphate adenylyltransferase: CDV25_01050.
- Pyruvate => (S)-2-Acetolactate. (S)-2-Acetolactate + CO2 <=> 2 Pyruvate (R00226, EC 2.2.1.6). Catalysed by acetolactate synthase I/II/III large subunit: ilvB (CDV25_05855).

The pathway described above: Pantothenate and CoA biosynthesis - Helicobacter apodemus
KEGG pathway had00770
Class: Metabolism > Metabolism of cofactors and vitamins

[Modules complete in this genome]
- Valine/isoleucine biosynthesis, pyruvate => valine / 2-oxobutanoate => isoleucine (M00019)
